Organism: Rohdeia mirabilis. Proteins placed by automatic annotation (unreviewed entries).

Member: lipid IVA 3-deoxy-D-manno-octulosonic acid transferase (EC 2.4.99.12). Genes: waaA (Pla163_22800, A0A518D110)
  lipid IVA (E. coli) + CMP-3-deoxy-beta-D-manno-octulosonate = alpha-Kdo-(2->6)-lipid IVA (E. coli) + CMP + H(+) [RHEA:28066]

Pathway: LPS core biosynthesis (bacterial outer membrane biogenesis) in Rohdeia mirabilis.
